Valine, leucine and isoleucine degradation in Puccinia graminis f. sp. tritici (strain CRL 75-36-700-3 / race SCCL)
Subsystem of Path2Models BMID000000142840, a genome-scale metabolic model of Puccinia graminis f. sp. tritici (strain CRL 75-36-700-3 / race SCCL). It holds 32 reactions and 22 genes.
The model assigns no subsystems; reactions are grouped by the KEGG pathway of their KEGG reaction, so a group may be only a fragment of its pathway. Arrows are two-way because the pipeline did not curate directions.

1. succinyl-CoA:acetoacetate CoA-transferase, EC 2.8.3.5
   acetoacetate + succinyl-CoA(5-) <=> acetoacetyl-CoA(4-) + succinate(2-)  (intracellular)
   Genes: PGTG_02631

2. Acetyl-CoA:acetyl-CoA C-acetyltransferase, EC 2.3.1.16, 2.3.1.9
   CoA + acetoacetyl-CoA(4-) <=> 2 acetyl-CoA(4-)  (intracellular)
   Genes: PGTG_16894

3. acetyl-CoA:acetoacetyl-CoA C-acetyltransferase (thioester-hydrolysing, carboxymethyl-forming), EC 2.3.3.10, 4.1.3.5
   H(+) + CoA + (3S)-3-hydroxy-3-methylglutaryl-CoA(5-) <=> acetoacetyl-CoA(4-) + H2O + acetyl-CoA(4-)  (intracellular)
   Genes: PGTG_02068

4. (S)-3-hydroxy-3-methylglutaryl-CoA acetoacetate-lyase (acetyl-CoA-forming), EC 4.1.3.4
   acetoacetate + acetyl-CoA(4-) <=> (3S)-3-hydroxy-3-methylglutaryl-CoA(5-)  (intracellular)
   Genes: PGTG_10647 or PGTG_19622

5. (S)-3-Hydroxy-3-methylglutaryl-CoA hydro-lyase (trans-3-methylglutaconyl-CoA-forming), EC 4.2.1.18
   H2O + 3-methylglutaconyl-CoA <=> (3S)-3-hydroxy-3-methylglutaryl-CoA(5-)  (intracellular)
   Genes: PGTG_14737

6. acetyl-CoA:propanoyl-CoA 2-C-acetyltransferase, EC 2.3.1.16, 2.3.1.9
   CoA + 2-methylacetoacetyl-CoA(4-) <=> acetyl-CoA(4-) + propionyl-CoA(4-)  (intracellular)
   Genes: PGTG_00588

7. (S)-Methylmalonate semialdehyde:NAD+ oxidoreductase (CoA-propanoylating), EC 1.2.1.27
   CoA + NAD(+) + (S)-methylmalonate semialdehyde <=> NADH(2-) + CO(2) + propionyl-CoA(4-)  (intracellular)
   Genes: PGTG_05046

8. R07603, EC 1.2.4.4
   2 H(+) + (S)-3-methyl-2-oxovalerate + Thiamine diphosphate <=> CO(2) + 2-Methyl-1-hydroxybutyl-TPP  (intracellular)
   Genes: PGTG_01245 or PGTG_08556 or PGTG_07188 or PGTG_17722

9. R07604, EC 1.2.4.4
   H(+) + [Dihydrolipoyllysine-residue (2-methylpropanoyl)transferase] S-(2-methylbutanoyl)dihydrolipoyllysine + Thiamine diphosphate <=> 2-Methyl-1-hydroxybutyl-TPP + Enzyme N6-(lipoyl)lysine  (intracellular)
   Genes: PGTG_01245 or PGTG_08556 or PGTG_07188 or PGTG_17722

10. enzyme N6-(dihydrolipoyl)lysine:NAD+ oxidoreductase, EC 1.8.1.4
   H(+) + NADH(2-) + Enzyme N6-(lipoyl)lysine <=> dihydrolipoylprotein + NAD(+)  (intracellular)
   Genes: PGTG_07188 or PGTG_02140 or PGTG_01245 or PGTG_08556 or PGTG_17722 or PGTG_18746

11. (S)-2-methylbutanoyl-CoA:enzyme N6-(dihydrolipoyl)lysine S-(2-methylbutanoyl)transferase, EC 2.3.1.168
   dihydrolipoylprotein + 2-methylbutanoyl-CoA <=> CoA + [Dihydrolipoyllysine-residue (2-methylpropanoyl)transferase] S-(2-methylbutanoyl)dihydrolipoyllysine  (intracellular)
   Genes: PGTG_17722 or PGTG_01245 or PGTG_07188 or PGTG_08556

12. 2-methylpropanoyl-CoA:enzyme N6-(dihydrolipoyl)lysine S-(2-methylpropanoyl)transferase, EC 2.3.1.168
   dihydrolipoylprotein + isobutyryl-CoA <=> CoA + [Dihydrolipoyllysine-residue (2-methylpropanoyl)transferase] S-(2-methylpropanoyl)dihydrolipoyllysine  (intracellular)
   Genes: PGTG_17722

13. R07600, EC 1.2.4.4
   H(+) + [Dihydrolipoyllysine-residue (2-methylpropanoyl)transferase] S-(2-methylpropanoyl)dihydrolipoyllysine + Thiamine diphosphate <=> 2-Methyl-1-hydroxypropyl-TPP + Enzyme N6-(lipoyl)lysine  (intracellular)
   Genes: PGTG_01245 or PGTG_08556

14. R07599, EC 1.2.4.4
   2 H(+) + 3-methyl-2-oxobutanoate + Thiamine diphosphate <=> CO(2) + 2-Methyl-1-hydroxypropyl-TPP  (intracellular)
   Genes: PGTG_01245 or PGTG_08556

15. R07601, EC 1.2.4.4
   2 H(+) + 4-methyl-2-oxopentanoate + Thiamine diphosphate <=> CO(2) + 3-Methyl-1-hydroxybutyl-TPP  (intracellular)
   Genes: PGTG_01245 or PGTG_08556

16. R07602, EC 1.2.4.4
   H(+) + [Dihydrolipoyllysine-residue (2-methylpropanoyl)transferase] S-(3-methylbutanoyl)dihydrolipoyllysine + Thiamine diphosphate <=> 3-Methyl-1-hydroxybutyl-TPP + Enzyme N6-(lipoyl)lysine  (intracellular)
   Genes: PGTG_01245 or PGTG_08556

17. 3-methylbutanoyl-CoA:enzyme N6-(dihydrolipoyl)lysine S-(3-methylbutanoyl)transferase, EC 2.3.1.168
   dihydrolipoylprotein + isovaleryl-CoA <=> CoA + [Dihydrolipoyllysine-residue (2-methylpropanoyl)transferase] S-(3-methylbutanoyl)dihydrolipoyllysine  (intracellular)
   Genes: PGTG_17722

18. L-leucine:NAD+ oxidoreductase (deaminating), EC 1.4.1.9
   H(+) + NADH(2-) + NH4(+) + 4-methyl-2-oxopentanoate <=> L-leucine zwitterion + H2O + NAD(+)  (intracellular)
   Genes: PGTG_12292

19. L-Leucine:2-oxoglutarate aminotransferase, EC 2.6.1.42, 2.6.1.6, 2.6.1.67
   4-methyl-2-oxopentanoate + L-glutamate <=> L-leucine zwitterion + 2-oxoglutarate  (intracellular)
   Genes: PGTG_12292

20. L-Valine:2-oxoglutarate aminotransferase, EC 2.6.1.42, 2.6.1.6
   3-methyl-2-oxobutanoate + L-glutamate <=> L-valine zwitterion + 2-oxoglutarate  (intracellular)
   Genes: PGTG_12292

21. L-Isoleucine:2-oxoglutarate aminotransferase, EC 2.6.1.42, 2.6.1.67
   2-oxoglutarate + L-isoleucine zwitterion <=> (S)-3-methyl-2-oxovalerate + L-glutamate  (intracellular)
   Genes: PGTG_12292

22. L-Isoleucine:oxygen oxidoreductase (deaminating), EC 1.4.3.2
   H2O + L-isoleucine zwitterion + dioxygen <=> NH4(+) + hydrogen peroxide + (S)-3-methyl-2-oxovalerate  (intracellular)
   Genes: PGTG_12292

23. L-Valine:NAD+ oxidoreductase(deaminating), EC 1.4.1.23, 1.4.1.9
   H(+) + NADH(2-) + NH4(+) + 3-methyl-2-oxobutanoate <=> L-valine zwitterion + H2O + NAD(+)  (intracellular)
   Genes: PGTG_12292

24. L-3-amino-isobutanoate:2-oxoglutarate aminotransferase, EC 2.6.1.22
   2-oxoglutarate + (S)-3-aminoisobutyric acid zwitterion <=> L-glutamate + (S)-methylmalonate semialdehyde  (intracellular)
   Genes: PGTG_07214

25. 3-Methylcrotonoyl-CoA:carbon-dioxide ligase (ADP-forming), EC 6.4.1.4
   H(+) + ADP + phosphate + 3-methylglutaconyl-CoA <=> ATP + 3-methylbut-2-enoyl-CoA + bicarbonate  (intracellular)
   Genes: PGTG_16677

26. 3-Hydroxyisopentyl-CoA hydro-lyase, EC 4.2.1.17
   H2O + 3-methylbut-2-enoyl-CoA <=> 3-hydroxyisovaleryl-CoA  (intracellular)
   Genes: PGTG_08623

27. 3-methylbutanoyl-CoA:(acceptor) 2,3-oxidoreductase, EC 1.3.8.4, 1.3.8.7, 1.3.99.10, 1.3.99.3
   H(+) + isovaleryl-CoA + FAD <=> H(+) + FADH2 + 3-methylbut-2-enoyl-CoA  (intracellular)
   Genes: PGTG_17165 or PGTG_01160 or PGTG_16899

28. (2S,3S)-3-Hydroxy-2-methylbutanoyl-CoA hydro-liase, EC 4.2.1.17
   H2O + 2-methylbut-2-enoyl-CoA <=> (2S,3S)-3-hydroxy-2-methylbutanoyl-CoA(4-)  (intracellular)
   Genes: PGTG_08623

29. (S)-3-Hydroxyisobutyryl-CoA hydro-lyase, EC 4.2.1.17
   H2O + methacrylyl-CoA <=> (S)-3-hydroxyisobutyryl-CoA  (intracellular)
   Genes: PGTG_08623

30. (S)-3-Hydroxyisobutyryl-CoA hydrolase, EC 3.1.2.4
   H2O + (S)-3-hydroxyisobutyryl-CoA <=> H(+) + CoA + 3-hydroxy-2-isobutyrate  (intracellular)
   Genes: PGTG_07395

31. 2-methylpropanoyl-CoA:(acceptor) 2,3-oxidoreductase, EC 1.3.8.1, 1.3.8.7, 1.3.99.-, 1.3.99.12
   AH2 + methacrylyl-CoA <=> isobutyryl-CoA + an oxidized electron acceptor  (intracellular)
   Genes: PGTG_01160 or PGTG_16899

32. (S)-2-methylbutanoyl-CoA:acceptor 2,3-oxidoreductase, EC 1.3.8.1, 1.3.8.7, 1.3.99.12, 1.3.99.2, 1.3.99.3
   AH2 + 2-methylbut-2-enoyl-CoA <=> 2-methylbutanoyl-CoA + an oxidized electron acceptor  (intracellular)
   Genes: PGTG_01160 or PGTG_16899